Carbohydrate-active enzymes of one genome, by CAZy family (locus or protein name [GenBank protein]).
Glycoside Hydrolases (GH) in 69 proteins; GlycosylTransferases (GT) in 40 proteins; Polysaccharide Lyases (PL) in 1 proteins; Carbohydrate Esterases (CE) in 5 proteins; Carbohydrate-Binding Modules (CBM) in 13 proteins

GH1
  GUY22_05270 [QID27835.1]
  GUY22_04325 [QID27659.1]
  GUY22_03920 [QID27584.1]
  GUY22_07990 (AscB) [QID28332.1]
  GUY22_11450 [QID28955.1]
  GUY22_17055 [QID29986.1]
  GUY22_06750 [QID28102.1]
  GUY22_05355 (AscB) [QID27852.1]
GH2
  GUY22_03060 (EbgA) [QID27424.1]
  GUY22_13280 [QID29288.1]
GH3
  GUY22_08025 (BglX) [QID28338.1]
  GUY22_15805 (NagZ) [QID29756.1]
GH4
  GUY22_00470 [QID26937.1]
  GUY22_00105 [QID26871.1]
  GUY22_22560 [QID30994.1]
  GUY22_23325 (MelA) [QID31134.1]
  GUY22_14510 [QID29511.1]
  GUY22_14885 [QID29582.1]
  GUY22_12885 [QID29218.1]
GH5+CBM35
  GUY22_05265 [QID27834.1]
GH8
  GUY22_01115 [QID27055.1]
  GUY22_01155 (BcsZ) [QID27062.1]
GH13
  GUY22_00880 [QID27012.1]
  GUY22_22550 (TreC) [QID30992.1]
  GUY22_09065 (AmyA) [QID28521.1]
  GUY22_12090 [QID29075.1]
GH18
  GUY22_15055 [QID29615.1]
GH23
  GUY22_06445 (MltF) [QID28042.1]
  GUY22_23620 [QID31191.1]
  GUY22_21480 (SltY) [QID30806.1]
  GUY22_03575 (MltC) [QID31517.1]
  GUY22_09655 (EmtA) [QID28630.1]
GH23+CBM50+CBM50
  GUY22_20275 (MltD) [QID30585.1]
GH24
  GUY22_15485 [QID29697.1]
GH31
  GUY22_00460 (YicI) [QID26935.1]
  GUY22_17030 [QID29981.1]
GH32
  GUY22_04265 [QID31525.1]
  GUY22_18790 [QID30303.1]
GH36
  GUY22_24840 [QID31402.1]
GH37
  GUY22_01220 (TreF) [QID27073.1]
  GUY22_09665 (TreA) [QID28632.1]
GH42
  GUY22_19210 [QID30385.1]
  GUY22_22790 [QID31040.1]
GH43
  GUY22_20845 [QID30686.1]
GH43+CBM91
  GUY22_03480 [QID27502.1]
  GUY22_22250 [QID30941.1]
GH53
  GUY22_19215 [QID30386.1]
GH63
  GUY22_03035 [QID27419.1]
GH77
  GUY22_01645 (MalQ) [QID27157.1]
GH78
  GUY22_11830 [QID29029.1]
GH102
  GUY22_04775 (MltA) [QID27741.1]
GH103
  GUY22_05435 (MltB) [QID27868.1]
GH105
  GUY22_09220 [QID28547.1]
GH108
  GUY22_05965 [QID27954.1]
GH186
  GUY22_16010 (MdoG) [QID31654.1]
  GUY22_11540 (MdoD) [QID28973.1]
GHnc
  GUY22_00885 [QID27013.1]
  GUY22_14565 [QID29522.1]
  GUY22_08355 [QID28398.1]
  GUY22_27790 [QID32181.1]
  GUY22_08735 [QID31565.1]
  GUY22_26085 [QID31866.1]
  GUY22_26910 [QID32003.1]
  GUY22_15850 (YceG) [QID29765.1]
GT2
  GUY22_01335 (ArnC) [QID27095.1]
  GUY22_00690 [QID26979.1]
  GUY22_00680 [QID26977.1]
  GUY22_01095 (BcsA) [QID27051.1]
  GUY22_00755 [QID26991.1]
  GUY22_08345 [QID28396.1]
  GUY22_01145 (BcsA) [QID31501.1]
  GUY22_23280 (PgaC) [QID31125.1]
  GUY22_16005 (MdoH) [QID29792.1]
GT4
  GUY22_00700 [QID26981.1]
  GUY22_00695 [QID26980.1]
  GUY22_08360 [QID28399.1]
  GUY22_08350 [QID28397.1]
  GUY22_08435 [QID28413.1]
  GUY22_08430 [QID28412.1]
GT4+GT4
  GUY22_08425 (WbdA) [QID28411.1]
GT5
  GUY22_01595 (GlgA) [QID27147.1]
GT9
  GUY22_00730 (RfaC) [QID26986.1]
  GUY22_00735 (RfaF) [QID26987.1]
  GUY22_00705 (RfaQ) [QID26982.1]
  GUY22_00715 (fragment) [QID26984.1]
  GUY22_15155 [QID29635.1]
GT19
  GUY22_20430 (LpxB) [QID30608.1]
GT20
  GUY22_09205 (OtsA) [QID28544.1]
GT26
  GUY22_24375 (RffM) [QID31320.1]
GT28
  GUY22_20945 (MurG) [QID30706.1]
GT30
  GUY22_00685 [QID26978.1]
GT35
  GUY22_01640 (MalP) [QID27156.1]
  GUY22_01600 [QID27148.1]
GT51
  GUY22_01740 (MrcA) [QID27175.1]
  GUY22_02510 (MtgA) [QID27321.1]
  GUY22_20585 (MrcB) [QID30639.1]
  GUY22_06615 (PbpC) [QID28075.1]
GT56
  GUY22_24385 [QID31322.1]
GT73
  GUY22_00725 [QID26985.1]
GT83
  GUY22_01350 (ArnT) [QID27098.1]
GT119
  GUY22_20950 (FtsW) [QID30707.1]
  GUY22_17970 (MrdB) [QID30144.1]
GT120
  GUY22_24380 (WzyE) [QID31321.1]
GT121
  GUY22_00720 [QID31496.1]
PL22
  GUY22_04240 [QID27643.1]
CE4
  GUY22_12345 (PuuE) [QID29121.1]
CE4+GH153
  GUY22_23275 (PgaB) [QID31124.1]
CE8
  GUY22_17355 [QID30046.1]
CE9
  GUY22_17810 (NagA) [QID30122.1]
CE11
  GUY22_20915 (LpxC) [QID30700.1]
CBM34+GH13
  GUY22_19655 (MalZ) [QID30472.1]
CBM41+CBM48+GH13
  GUY22_20600 (PulA) [QID30641.1]
CBM48+GH13
  GUY22_01580 (GlgB) [QID27144.1]
  GUY22_01585 (GlgX) [QID27145.1]
CBM50
  GUY22_05090 (NlpD) [QID27800.1]
  GUY22_03990 [QID27597.1]
  GUY22_09310 (MepM) [QID28565.1]
  GUY22_12685 (LysM) [QID29184.1]

This is Klebsiella pneumoniae K2606.